Malonyl-CoA biosynthesis in Salmonella enterica subsp. enterica serovar Typhi

Class: Lipid metabolism. Proteins placed by automatic annotation (unreviewed entries).

Sub-pathway: malonyl-CoA from acetyl-CoA
Step 1 of 1: biotin carboxylase (EC 6.3.4.14). Genes: accC (t3295, Q8XF58)
  N(6)-biotinyl-L-lysyl-[protein] + hydrogencarbonate + ATP = N(6)-carboxybiotinyl-L-lysyl-[protein] + ADP + phosphate + H(+) [RHEA:13501]
